# RNA degradation - Pectobacterium parmentieri RNS 08-42-1A
KEGG pathway ppar03018
Organism: Pectobacterium parmentieri RNS 08-42-1A (Prokaryotes > Bacteria > Enterobacteria > Pectobacterium)
Genes are placed on KEGG's reference pathway by orthology. The organism may not use every step.
Class: Genetic Information Processing > Folding, sorting and degradation

The correct processing, quality control and turnover of cellular RNA molecules are critical to many aspects in the expression of genetic information. In eukaryotes, two major pathways of mRNA decay exist and both pathways are initiated by poly(A) shortening of the mRNA. In the 5' to 3' pathway, this is followed by decapping which then permits the 5' to 3' exonucleolytic degradation of transcripts. In the 3' to 5' pathway, the exosome, a large multisubunit complex, plays a key role. The exosome exists in archaeal cells, too. In bacteria, endoribonuclease E, a key enzyme involved in RNA decay and processing, organizes a protein complex called degradosome. RNase E or R interacts with the phosphate-dependent exoribonuclease polynucleotide phosphorylase, DEAD-box helicases, and additional factors in the RNA-degrading complex.

[Genes]
- A8F97_01655: RNA pyrophosphohydrolase [K08311; EC 3.6.1.-]
- A8F97_04560: ribonuclease E [K08300; EC 3.1.26.12]
- A8F97_20455: ATP-dependent RNA helicase RhlB [K03732; EC 5.6.2.7]
- A8F97_00900: phosphopyruvate hydratase [K01689; EC 4.2.1.11]
- A8F97_14895: polyribonucleotide nucleotidyltransferase [K00962; EC 2.7.7.8]
- A8F97_03975: ATP-dependent RNA helicase RhlE [K11927; EC 5.6.2.7]
- A8F97_00635: ribonuclease R [K12573; EC 3.1.13.1]
- A8F97_14885: DEAD/DEAH family ATP-dependent RNA helicase [K05592; EC 5.6.2.7]
- A8F97_20730: ATP-dependent DNA helicase RecQ [K03654; EC 5.6.2.4]
- A8F97_20465: transcription termination factor Rho [K03628]
- A8F97_07370: permease [K00850; EC 2.7.1.11]
- A8F97_17680: 6-phosphofructokinase [K00850; EC 2.7.1.11]
- A8F97_22225: molecular chaperone DnaK [K04043]
- A8F97_15320: chaperonin GroL [K04077; EC 5.6.1.7]
- A8F97_21915: RNA chaperone Hfq [K03666]
- A8F97_12210: RNA degradosome polyphosphate kinase [K00937; EC 2.7.4.1]
- A8F97_13085: polynucleotide adenylyltransferase [K00970; EC 2.7.7.19]
